D-alanine biosynthesis in Candidatus Purcelliella pentastirinorum

Class: Amino-acid biosynthesis. Proteins placed by automatic annotation (unreviewed entries).

Sub-pathway: D-alanine from L-alanine
Step 1 of 1: alanine racemase (EC 5.1.1.1). Genes: C9I82_234 (A0A346DZP6)
  L-alanine = D-alanine [RHEA:20249]
